Trehalose biosynthesis in Serinicoccus chungangensis

Class: Glycan biosynthesis. Proteins placed by automatic annotation (unreviewed entries).

Member: trehalose-phosphatase (EC 3.1.3.12). Genes: AVL62_10230 (A0A0W8IEE2)
  alpha,alpha-trehalose 6-phosphate + H2O = alpha,alpha-trehalose + phosphate [RHEA:23420]
Other members. Genes: AVL62_10430 (A0A0W8IEH6)
